# alpha-Linolenic acid metabolism - Lysinibacillus fusiformis
KEGG pathway lfu00592
Organism: Lysinibacillus fusiformis (Prokaryotes > Bacteria > Bacilli > Lysinibacillus)
Genes are placed on KEGG's reference pathway by orthology. The organism may not use every step.
Class: Metabolism > Lipid metabolism

[Reactions]
- 3-Oxo-OPC8-CoA => OPC6-CoA. OPC6-CoA + Acetyl-CoA <=> CoA + 3-Oxo-OPC8-CoA (R07891, EC 2.3.1.16). Catalysed by acetyl-CoA acyltransferase: HR49_16605, HR49_05040.
- 3-Oxo-OPC6-CoA => OPC4-CoA. OPC4-CoA + Acetyl-CoA <=> CoA + 3-Oxo-OPC6-CoA (R07895, EC 2.3.1.16). Catalysed by acetyl-CoA acyltransferase: HR49_16605, HR49_05040.
- 3-Oxo-OPC4-CoA => (+)-7-Isojasmonic acid CoA. (+)-7-Isojasmonic acid CoA + Acetyl-CoA <=> CoA + 3-Oxo-OPC4-CoA (R07899, EC 2.3.1.16). Catalysed by acetyl-CoA acyltransferase: HR49_16605, HR49_05040.
